Protoporphyrin-IX biosynthesis in Pseudomonas arsenicoxydans

Class: Porphyrin-containing compound metabolism. Proteins placed by automatic annotation (unreviewed entries).

Sub-pathway: 5-aminolevulinate from L-glutamyl-tRNA(Glu)
Step 1 of 2: glutamyl-tRNA reductase (EC 1.2.1.70). Genes: hemA (CUN61_10290, A0A4P6FZ81)
  (S)-4-amino-5-oxopentanoate + tRNA(Glu) + NADP(+) = L-glutamyl-tRNA(Glu) + NADPH + H(+) [RHEA:12344]
Step 2 of 2: glutamate-1-semialdehyde 2,1-aminomutase (EC 5.4.3.8). Genes: hemL (CUN61_09200, A0A1H0G2G9)
  (S)-4-amino-5-oxopentanoate = 5-aminolevulinate [RHEA:14265]

Sub-pathway: coproporphyrinogen-III from 5-aminolevulinate
Step 1 of 4: porphobilinogen synthase (EC 4.2.1.24). Genes: CUN61_06240 (A0A1H0EFK9), CUN61_25940 (A0A4V0YKH6)
  2 5-aminolevulinate = porphobilinogen + 2 H2O + H(+) [RHEA:24064]
Step 2 of 4: hydroxymethylbilane synthase (EC 2.5.1.61). Genes: hemC (CUN61_06135, A0A4P6FZ93)
  4 porphobilinogen + H2O = hydroxymethylbilane + 4 NH4(+) [RHEA:13185]
Step 3 of 4: uroporphyrinogen-III synthase (EC 4.2.1.75). Genes: CUN61_06140 (A0A4P6FXL9)
  hydroxymethylbilane = uroporphyrinogen III + H2O [RHEA:18965]
Step 4 of 4: uroporphyrinogen decarboxylase (EC 4.1.1.37). Genes: hemE (CUN61_02795, A0A4P6FZ34)
  uroporphyrinogen III + 4 H(+) = coproporphyrinogen III + 4 CO2 [RHEA:19865]

Sub-pathway: protoporphyrinogen-IX from coproporphyrinogen-III (AdoMet route)
Step 1 of 1: coproporphyrinogen dehydrogenase (EC 1.3.98.3). Genes: hemN (CUN61_14550, A0A4P6GBI8)
  coproporphyrinogen III + 2 S-adenosyl-L-methionine = protoporphyrinogen IX + 2 5'-deoxyadenosine + 2 L-methionine + 2 CO2 [RHEA:15425]

Sub-pathway: protoporphyrinogen-IX from coproporphyrinogen-III (O2 route)
Step 1 of 1: coproporphyrinogen oxidase (EC 1.3.3.3). Genes: hemF (CUN61_04685, A0A4P6FYC0)
  coproporphyrinogen III + O2 + 2 H(+) = protoporphyrinogen IX + 2 CO2 + 2 H2O [RHEA:18257]

Sub-pathway: protoporphyrin-IX from protoporphyrinogen-IX
Step 1 of 1. Genes: CUN61_08155 (A0A4P6GET6)
  protoporphyrinogen IX + 3 A = protoporphyrin IX + 3 AH2 [RHEA:62000]
